Pathway: Bacterial secretion system - Clostridium isatidis
KEGG pathway cia03070
Organism: Clostridium isatidis (Prokaryotes > Bacteria > Clostridia > Clostridium)
Derived from the reference map by orthology, which does not show that the pathway is active here.
Class: Environmental Information Processing > Membrane transport

[Genes]
  BEN51_03390: hypothetical protein [K03072]
  BEN51_01140: preprotein translocase subunit SecE [K03073]
  BEN51_07830: preprotein translocase subunit SecG [K03075]
  BEN51_01305: preprotein translocase subunit SecY [K03076]
  BEN51_01880: preprotein translocase subunit YajC [K03210]
  BEN51_03380: preprotein translocase subunit YajC [K03210]
  BEN51_13595: membrane protein insertase YidC [K03217]
  secA (BEN51_11250): preprotein translocase subunit SecA [K03070; EC 7.4.2.8]
  BEN51_05505: signal recognition particle-docking protein FtsY [K03110]
  BEN51_05495: signal recognition particle protein [K03106; EC 3.6.5.4]
